CMP-3-deoxy-D-manno-octulosonate biosynthesis in Christiangramia fulva

Class: Nucleotide-sugar biosynthesis. Proteins placed by automatic annotation (unreviewed entries).

Sub-pathway: CMP-3-deoxy-D-manno-octulosonate from 3-deoxy-D-manno-octulosonate and CTP
Step 1 of 1: 3-deoxy-manno-octulosonate cytidylyltransferase (EC 2.7.7.38). Genes: kdsB (C7S20_13245, A0A2R3ZB45)
  3-deoxy-alpha-D-manno-oct-2-ulosonate + CTP = CMP-3-deoxy-beta-D-manno-octulosonate + diphosphate [RHEA:23448]
